Regulon: evm_27.TU.AmTr_v1.0_scaffold00140.39 targets
Species: Amborella trichopoda
Database: PlantRegMap
Method: promoter scan with the factor's binding motif, no further support

Genes with the motif in their promoter (277):
evm_27.TU.AmTr_v1.0_scaffold00009.12, evm_27.TU.AmTr_v1.0_scaffold00114.40, evm_27.TU.AmTr_v1.0_scaffold00088.51, evm_27.TU.AmTr_v1.0_scaffold00048.158, evm_27.TU.AmTr_v1.0_scaffold00109.56, evm_27.TU.AmTr_v1.0_scaffold00010.54, evm_27.TU.AmTr_v1.0_scaffold00018.31, evm_27.TU.AmTr_v1.0_scaffold00111.92, evm_27.TU.AmTr_v1.0_scaffold00091.2, evm_27.TU.AmTr_v1.0_scaffold03807.1, evm_27.TU.AmTr_v1.0_scaffold00006.216, evm_27.TU.AmTr_v1.0_scaffold00139.11, evm_27.TU.AmTr_v1.0_scaffold05122.1, evm_27.TU.AmTr_v1.0_scaffold00280.1, evm_27.TU.AmTr_v1.0_scaffold00111.30, evm_27.TU.AmTr_v1.0_scaffold00045.131, evm_27.TU.AmTr_v1.0_scaffold00157.24, evm_27.TU.AmTr_v1.0_scaffold00077.57, evm_27.TU.AmTr_v1.0_scaffold00002.220, evm_27.TU.AmTr_v1.0_scaffold00003.17, evm_27.TU.AmTr_v1.0_scaffold00238.1, evm_27.TU.AmTr_v1.0_scaffold00004.303, evm_27.TU.AmTr_v1.0_scaffold00294.1, evm_27.TU.AmTr_v1.0_scaffold00044.51, evm_27.TU.AmTr_v1.0_scaffold00056.157,
evm_27.TU.AmTr_v1.0_scaffold00070.93, evm_27.TU.AmTr_v1.0_scaffold00013.30, evm_27.TU.AmTr_v1.0_scaffold04480.1, evm_27.TU.AmTr_v1.0_scaffold00079.7, evm_27.TU.AmTr_v1.0_scaffold00102.14, evm_27.TU.AmTr_v1.0_scaffold00088.126, evm_27.TU.AmTr_v1.0_scaffold00144.22, evm_27.TU.AmTr_v1.0_scaffold00039.19, evm_27.TU.AmTr_v1.0_scaffold00005.235, evm_27.TU.AmTr_v1.0_scaffold00122.20, evm_27.TU.AmTr_v1.0_scaffold00039.49, evm_27.TU.AmTr_v1.0_scaffold00020.123, evm_27.TU.AmTr_v1.0_scaffold00129.32, evm_27.TU.AmTr_v1.0_scaffold00086.113, evm_27.TU.AmTr_v1.0_scaffold00170.28, evm_27.TU.AmTr_v1.0_scaffold00130.9, evm_27.TU.AmTr_v1.0_scaffold00076.45, evm_27.TU.AmTr_v1.0_scaffold00180.16, evm_27.TU.AmTr_v1.0_scaffold00034.97, evm_27.TU.AmTr_v1.0_scaffold00076.41, evm_27.TU.AmTr_v1.0_scaffold00148.32, evm_27.TU.AmTr_v1.0_scaffold00038.23, evm_27.TU.AmTr_v1.0_scaffold00092.35, evm_27.TU.AmTr_v1.0_scaffold00019.21, evm_27.TU.AmTr_v1.0_scaffold00014.107,
evm_27.TU.AmTr_v1.0_scaffold00010.230, evm_27.TU.AmTr_v1.0_scaffold00205.4, evm_27.TU.AmTr_v1.0_scaffold00045.318, evm_27.TU.AmTr_v1.0_scaffold00028.138, evm_27.TU.AmTr_v1.0_scaffold00013.83, evm_27.TU.AmTr_v1.0_scaffold00086.115, evm_27.TU.AmTr_v1.0_scaffold00147.45, evm_27.TU.AmTr_v1.0_scaffold00069.104, evm_27.TU.AmTr_v1.0_scaffold00048.205, evm_27.TU.AmTr_v1.0_scaffold00002.58, evm_27.TU.AmTr_v1.0_scaffold00020.4, evm_27.TU.AmTr_v1.0_scaffold00014.29, evm_27.TU.AmTr_v1.0_scaffold00002.122, evm_27.TU.AmTr_v1.0_scaffold00150.17, evm_27.TU.AmTr_v1.0_scaffold00022.179, evm_27.TU.AmTr_v1.0_scaffold00040.275, evm_27.TU.AmTr_v1.0_scaffold00032.280, evm_27.TU.AmTr_v1.0_scaffold00037.111, evm_27.TU.AmTr_v1.0_scaffold00002.379, evm_27.TU.AmTr_v1.0_scaffold00001.223, evm_27.TU.AmTr_v1.0_scaffold00002.637, evm_27.TU.AmTr_v1.0_scaffold00086.112, evm_27.TU.AmTr_v1.0_scaffold00023.73, evm_27.TU.AmTr_v1.0_scaffold00002.600, evm_27.TU.AmTr_v1.0_scaffold00068.101,
evm_27.TU.AmTr_v1.0_scaffold00169.6, evm_27.TU.AmTr_v1.0_scaffold00074.62, evm_27.TU.AmTr_v1.0_scaffold05443.1, evm_27.TU.AmTr_v1.0_scaffold00001.94, evm_27.TU.AmTr_v1.0_scaffold00136.5, evm_27.TU.AmTr_v1.0_scaffold00010.72, evm_27.TU.AmTr_v1.0_scaffold00006.113, evm_27.TU.AmTr_v1.0_scaffold00064.66, evm_27.TU.AmTr_v1.0_scaffold00068.158, evm_27.TU.AmTr_v1.0_scaffold00030.121, evm_27.TU.AmTr_v1.0_scaffold00038.242, evm_27.TU.AmTr_v1.0_scaffold01518.1, evm_27.TU.AmTr_v1.0_scaffold00079.55, evm_27.TU.AmTr_v1.0_scaffold00079.96, evm_27.TU.AmTr_v1.0_scaffold00093.46, evm_27.TU.AmTr_v1.0_scaffold00202.14, evm_27.TU.AmTr_v1.0_scaffold00333.1, evm_27.TU.AmTr_v1.0_scaffold00006.259, evm_27.TU.AmTr_v1.0_scaffold00066.201, evm_27.TU.AmTr_v1.0_scaffold00101.20, evm_27.TU.AmTr_v1.0_scaffold00010.103, evm_27.TU.AmTr_v1.0_scaffold05169.1, evm_27.TU.AmTr_v1.0_scaffold03847.1, evm_27.TU.AmTr_v1.0_scaffold00121.18, evm_27.TU.AmTr_v1.0_scaffold00053.127,
evm_27.TU.AmTr_v1.0_scaffold00013.27, evm_27.TU.AmTr_v1.0_scaffold00092.123, evm_27.TU.AmTr_v1.0_scaffold00096.85, evm_27.TU.AmTr_v1.0_scaffold00074.64, evm_27.TU.AmTr_v1.0_scaffold00060.154, evm_27.TU.AmTr_v1.0_scaffold00028.74, evm_27.TU.AmTr_v1.0_scaffold00146.22, evm_27.TU.AmTr_v1.0_scaffold00071.180, evm_27.TU.AmTr_v1.0_scaffold00104.31, evm_27.TU.AmTr_v1.0_scaffold00003.79, evm_27.TU.AmTr_v1.0_scaffold00003.22, evm_27.TU.AmTr_v1.0_scaffold00128.11, evm_27.TU.AmTr_v1.0_scaffold00086.56, evm_27.TU.AmTr_v1.0_scaffold00005.127, evm_27.TU.AmTr_v1.0_scaffold04600.1, evm_27.TU.AmTr_v1.0_scaffold00012.375, evm_27.TU.AmTr_v1.0_scaffold00004.247, evm_27.TU.AmTr_v1.0_scaffold00028.12, evm_27.TU.AmTr_v1.0_scaffold00009.129, evm_27.TU.AmTr_v1.0_scaffold00106.85, evm_27.TU.AmTr_v1.0_scaffold00009.341, evm_27.TU.AmTr_v1.0_scaffold00679.1, evm_27.TU.AmTr_v1.0_scaffold00164.13, evm_27.TU.AmTr_v1.0_scaffold00137.63, evm_27.TU.AmTr_v1.0_scaffold00101.22,
evm_27.TU.AmTr_v1.0_scaffold00065.135, evm_27.TU.AmTr_v1.0_scaffold00044.246, evm_27.TU.AmTr_v1.0_scaffold00025.151, evm_27.TU.AmTr_v1.0_scaffold00169.41, evm_27.TU.AmTr_v1.0_scaffold00007.194, evm_27.TU.AmTr_v1.0_scaffold00069.106, evm_27.TU.AmTr_v1.0_scaffold00025.385, evm_27.TU.AmTr_v1.0_scaffold00013.249, evm_27.TU.AmTr_v1.0_scaffold00033.103, evm_27.TU.AmTr_v1.0_scaffold00092.147, evm_27.TU.AmTr_v1.0_scaffold00046.45, evm_27.TU.AmTr_v1.0_scaffold00010.68, evm_27.TU.AmTr_v1.0_scaffold00075.49, evm_27.TU.AmTr_v1.0_scaffold00004.254, evm_27.TU.AmTr_v1.0_scaffold00006.258, evm_27.TU.AmTr_v1.0_scaffold00022.326, evm_27.TU.AmTr_v1.0_scaffold00103.72, evm_27.TU.AmTr_v1.0_scaffold00070.85, evm_27.TU.AmTr_v1.0_scaffold00073.10, evm_27.TU.AmTr_v1.0_scaffold00146.36, evm_27.TU.AmTr_v1.0_scaffold00005.24, evm_27.TU.AmTr_v1.0_scaffold00001.2, evm_27.TU.AmTr_v1.0_scaffold00324.1, evm_27.TU.AmTr_v1.0_scaffold00021.145, evm_27.TU.AmTr_v1.0_scaffold00077.139,
evm_27.TU.AmTr_v1.0_scaffold00045.16, evm_27.TU.AmTr_v1.0_scaffold00022.302, evm_27.TU.AmTr_v1.0_scaffold00079.98, evm_27.TU.AmTr_v1.0_scaffold00058.10, evm_27.TU.AmTr_v1.0_scaffold00126.8, evm_27.TU.AmTr_v1.0_scaffold00028.29, evm_27.TU.AmTr_v1.0_scaffold00075.21, evm_27.TU.AmTr_v1.0_scaffold00012.331, evm_27.TU.AmTr_v1.0_scaffold00302.1, evm_27.TU.AmTr_v1.0_scaffold00010.295, evm_27.TU.AmTr_v1.0_scaffold00086.116, evm_27.TU.AmTr_v1.0_scaffold00014.14, evm_27.TU.AmTr_v1.0_scaffold00015.48, evm_27.TU.AmTr_v1.0_scaffold00002.517, evm_27.TU.AmTr_v1.0_scaffold00003.366, evm_27.TU.AmTr_v1.0_scaffold00040.302, evm_27.TU.AmTr_v1.0_scaffold00009.317, evm_27.TU.AmTr_v1.0_scaffold00193.13, evm_27.TU.AmTr_v1.0_scaffold00098.6, evm_27.TU.AmTr_v1.0_scaffold00016.107, evm_27.TU.AmTr_v1.0_scaffold00082.37, evm_27.TU.AmTr_v1.0_scaffold00072.1, evm_27.TU.AmTr_v1.0_scaffold00009.14, evm_27.TU.AmTr_v1.0_scaffold00086.114, evm_27.TU.AmTr_v1.0_scaffold05445.1,
evm_27.TU.AmTr_v1.0_scaffold00002.132, evm_27.TU.AmTr_v1.0_scaffold00077.15, evm_27.TU.AmTr_v1.0_scaffold01583.1, evm_27.TU.AmTr_v1.0_scaffold00034.30, evm_27.TU.AmTr_v1.0_scaffold00113.25, evm_27.TU.AmTr_v1.0_scaffold00059.21, evm_27.TU.AmTr_v1.0_scaffold00162.38, evm_27.TU.AmTr_v1.0_scaffold00138.50, evm_27.TU.AmTr_v1.0_scaffold00124.17, evm_27.TU.AmTr_v1.0_scaffold00384.1, evm_27.TU.AmTr_v1.0_scaffold00066.120, evm_27.TU.AmTr_v1.0_scaffold00079.124, evm_27.TU.AmTr_v1.0_scaffold00029.384, evm_27.TU.AmTr_v1.0_scaffold00002.33, evm_27.TU.AmTr_v1.0_scaffold00014.124, evm_27.TU.AmTr_v1.0_scaffold00012.348, evm_27.TU.AmTr_v1.0_scaffold00043.57, evm_27.TU.AmTr_v1.0_scaffold00010.314, evm_27.TU.AmTr_v1.0_scaffold00057.84, evm_27.TU.AmTr_v1.0_scaffold00031.58, evm_27.TU.AmTr_v1.0_scaffold00010.171, evm_27.TU.AmTr_v1.0_scaffold00022.106, evm_27.TU.AmTr_v1.0_scaffold00029.287, evm_27.TU.AmTr_v1.0_scaffold00055.168, evm_27.TU.AmTr_v1.0_scaffold00019.126,
evm_27.TU.AmTr_v1.0_scaffold00097.56, evm_27.TU.AmTr_v1.0_scaffold00073.46, evm_27.TU.AmTr_v1.0_scaffold00127.28, evm_27.TU.AmTr_v1.0_scaffold00066.233, evm_27.TU.AmTr_v1.0_scaffold03400.1, evm_27.TU.AmTr_v1.0_scaffold03531.1, evm_27.TU.AmTr_v1.0_scaffold00011.196, evm_27.TU.AmTr_v1.0_scaffold00032.28, evm_27.TU.AmTr_v1.0_scaffold00136.11, evm_27.TU.AmTr_v1.0_scaffold00090.101, evm_27.TU.AmTr_v1.0_scaffold00030.212, evm_27.TU.AmTr_v1.0_scaffold00038.106, evm_27.TU.AmTr_v1.0_scaffold00014.114, evm_27.TU.AmTr_v1.0_scaffold00044.99, evm_27.TU.AmTr_v1.0_scaffold00148.52, evm_27.TU.AmTr_v1.0_scaffold00002.633, evm_27.TU.AmTr_v1.0_scaffold00047.121, evm_27.TU.AmTr_v1.0_scaffold00121.2, evm_27.TU.AmTr_v1.0_scaffold00021.35, evm_27.TU.AmTr_v1.0_scaffold00328.3, evm_27.TU.AmTr_v1.0_scaffold00090.15, evm_27.TU.AmTr_v1.0_scaffold00008.149, evm_27.TU.AmTr_v1.0_scaffold00049.120, evm_27.TU.AmTr_v1.0_scaffold00120.10, evm_27.TU.AmTr_v1.0_scaffold00014.111,
evm_27.TU.AmTr_v1.0_scaffold00002.430, evm_27.TU.AmTr_v1.0_scaffold00110.120, evm_27.TU.AmTr_v1.0_scaffold00143.15, evm_27.TU.AmTr_v1.0_scaffold00021.148, evm_27.TU.AmTr_v1.0_scaffold00096.35, evm_27.TU.AmTr_v1.0_scaffold00058.204, evm_27.TU.AmTr_v1.0_scaffold00022.311, evm_27.TU.AmTr_v1.0_scaffold00104.9, evm_27.TU.AmTr_v1.0_scaffold00066.142, evm_27.TU.AmTr_v1.0_scaffold00124.18, evm_27.TU.AmTr_v1.0_scaffold00008.126, evm_27.TU.AmTr_v1.0_scaffold00057.85, evm_27.TU.AmTr_v1.0_scaffold00023.8, evm_27.TU.AmTr_v1.0_scaffold00074.61, evm_27.TU.AmTr_v1.0_scaffold00003.371, evm_27.TU.AmTr_v1.0_scaffold00045.156, evm_27.TU.AmTr_v1.0_scaffold00057.236, evm_27.TU.AmTr_v1.0_scaffold00071.7, evm_27.TU.AmTr_v1.0_scaffold00170.8, evm_27.TU.AmTr_v1.0_scaffold00056.103, evm_27.TU.AmTr_v1.0_scaffold00059.117, evm_27.TU.AmTr_v1.0_scaffold00130.41, evm_27.TU.AmTr_v1.0_scaffold00063.75, evm_27.TU.AmTr_v1.0_scaffold00007.234, evm_27.TU.AmTr_v1.0_scaffold00013.174,
evm_27.TU.AmTr_v1.0_scaffold00145.5, evm_27.TU.AmTr_v1.0_scaffold00015.77, evm_27.TU.AmTr_v1.0_scaffold00010.346, evm_27.TU.AmTr_v1.0_scaffold00133.45, evm_27.TU.AmTr_v1.0_scaffold00014.125, evm_27.TU.AmTr_v1.0_scaffold00057.92, evm_27.TU.AmTr_v1.0_scaffold00024.146, evm_27.TU.AmTr_v1.0_scaffold00147.13, evm_27.TU.AmTr_v1.0_scaffold00012.362, evm_27.TU.AmTr_v1.0_scaffold00045.145, evm_27.TU.AmTr_v1.0_scaffold00234.1, evm_27.TU.AmTr_v1.0_scaffold00091.1, evm_27.TU.AmTr_v1.0_scaffold00082.29, evm_27.TU.AmTr_v1.0_scaffold00070.38, evm_27.TU.AmTr_v1.0_scaffold00002.316, evm_27.TU.AmTr_v1.0_scaffold00002.57, evm_27.TU.AmTr_v1.0_scaffold00114.55, evm_27.TU.AmTr_v1.0_scaffold00010.369, evm_27.TU.AmTr_v1.0_scaffold00038.135, evm_27.TU.AmTr_v1.0_scaffold00106.119, evm_27.TU.AmTr_v1.0_scaffold00075.50, evm_27.TU.AmTr_v1.0_scaffold00028.135, evm_27.TU.AmTr_v1.0_scaffold00010.53, evm_27.TU.AmTr_v1.0_scaffold00065.136, evm_27.TU.AmTr_v1.0_scaffold00098.33,
evm_27.TU.AmTr_v1.0_scaffold00003.67, evm_27.TU.AmTr_v1.0_scaffold00013.252
